# Lipid metabolism > fatty acid biosynthesis > endoplasmic reticulum-localized fatty acid elongase (FAE) system

Organism: Olea europaea
Source: MapMan bin assignment (PLAZA 5.0)

Lipid metabolism > fatty acid biosynthesis > endoplasmic reticulum-localized fatty acid elongase (FAE) system > fatty acid elongation complex (46):
- Oeu000957.1
- Oeu003238.1
- Oeu003722.1
- Oeu003728.1
- Oeu006407.1
- Oeu007020.1
- Oeu007444.1
- Oeu007698.1
- Oeu008440.1
- Oeu009689.1
- Oeu009691.1
- Oeu011517.1
- Oeu014302.1
- Oeu015597.1
- Oeu015833.1
- Oeu022741.1
- Oeu023833.1
- Oeu024037.1
- Oeu025685.1
- Oeu027315.1
- Oeu027801.1
- Oeu029844.1
- Oeu030074.1
- Oeu030771.1
- Oeu032620.1
- Oeu032622.1
- Oeu032885.1
- Oeu033542.1
- Oeu033718.1
- Oeu042591.1
- Oeu043337.1
- Oeu045192.1
- Oeu045343.1
- Oeu048254.1
- Oeu048596.1
- Oeu049170.1
- Oeu049938.1
- Oeu050371.1
- Oeu055598.1
- Oeu056565.1
- Oeu059702.2
- Oeu061447.1
- Oeu062298.1
- Oeu063757.1
- Oeu064220.1
- Oeu064390.1

Lipid metabolism > fatty acid biosynthesis > endoplasmic reticulum-localized fatty acid elongase (FAE) system > very long chain fatty acid elongation (2):
- Oeu056422.1
- Oeu063465.1

Identifier: 5.1.6
Parent bin: Lipid metabolism > fatty acid biosynthesis
Child terms with annotated genes: Lipid metabolism > fatty acid biosynthesis > endoplasmic reticulum-localized fatty acid elongase (FAE) system > fatty acid elongation complex (46); Lipid metabolism > fatty acid biosynthesis > endoplasmic reticulum-localized fatty acid elongase (FAE) system > very long chain fatty acid elongation (2)
